Organism: Allobosea lupini. Proteins placed by automatic annotation (unreviewed entries).

Sub-pathway: 5-aminolevulinate from glycine
Step 1 of 1: 5-aminolevulinate synthase (EC 2.3.1.37). Genes: SAMN04515666_104520 (A0A1H7RT22)
  succinyl-CoA + glycine + H(+) = 5-aminolevulinate + CO2 + CoA [RHEA:12921]

Sub-pathway: coproporphyrinogen-III from 5-aminolevulinate
Step 1 of 4: porphobilinogen synthase (EC 4.2.1.24). Genes: SAMN04515666_101915 (A0A1H7IAD8)
  2 5-aminolevulinate = porphobilinogen + 2 H2O + H(+) [RHEA:24064]
Step 2 of 4: hydroxymethylbilane synthase (EC 2.5.1.61). Genes: SAMN04515666_105328 (A0A1H7T2E5)
  4 porphobilinogen + H2O = hydroxymethylbilane + 4 NH4(+) [RHEA:13185]
Step 4 of 4: uroporphyrinogen decarboxylase (EC 4.1.1.37). Genes: hemE (SAMN04515666_104533, A0A1H7RUV4)
  uroporphyrinogen III + 4 H(+) = coproporphyrinogen III + 4 CO2 [RHEA:19865]

Sub-pathway: protoporphyrinogen-IX from coproporphyrinogen-III (O2 route)
Step 1 of 1: coproporphyrinogen oxidase (EC 1.3.3.3). Genes: hemF (SAMN04515666_107263, A0A1H7VV01)
  coproporphyrinogen III + O2 + 2 H(+) = protoporphyrinogen IX + 2 CO2 + 2 H2O [RHEA:18257]

Sub-pathway: protoporphyrin-IX from protoporphyrinogen-IX
Step 1 of 1. Genes: SAMN04515666_104534 (A0A1H7RVU6)
  protoporphyrinogen IX + 3 A = protoporphyrin IX + 3 AH2 [RHEA:62000]

Pathway: protoporphyrin-IX biosynthesis (porphyrin-containing compound metabolism) in Allobosea lupini.
